Haecon_GEMv0.2 (haecon-GEM): Pool reactions (part 1 of 2)
Organism: Haemonchus contortus
46 reactions and 2 genes.

1. 1-acylglycerol acylhydrolase, EC 3.1.1.23
   1-acylglycerol-VLDL pool + H2O → glycerol + fatty acid-VLDL pool  (cytosol)
   Genes: V3C99_016068

2. MAR00011
   0.5 fatty acid-chylomicron pool + 0.5 fatty acid-VLDL pool → fatty acid-uptake pool  (extracellular)

3. MAR00012
   fatty acid-uptake pool → 0.0001 (10Z)-heptadecenoic acid + 0.0001 (11Z,14Z)-eicosadienoic acid + 0.0001 (11Z,14Z,17Z)-eicosatrienoic acid + 0.0001 (13Z)-eicosenoic acid + 0.0001 (13Z)-octadecenoic acid + 0.0001 (13Z,16Z)-docosadienoic acid + 0.0001 (4Z,7Z,10Z,13Z,16Z)-DPA + 0.0001 (6Z,9Z)-octadecadienoic acid + 0.0001 (6Z,9Z,12Z,15Z,18Z)-TPA + 0.0001 (6Z,9Z,12Z,15Z,18Z,21Z)-THA + 0.0001 (7Z)-octadecenoic acid + 0.0001 (7Z)-tetradecenoic acid + 0.0001 (9E)-tetradecenoic acid + 0.0001 (9Z,12Z,15Z,18Z)-TTA + 0.0001 (9Z,12Z,15Z,18Z,21Z)-TPA + 0.0001 10,13,16,19-docosatetraenoic acid + 0.0001 10,13,16-docosatriynoic acid + 0.0001 12,15,18,21-tetracosatetraenoic acid + 0.0001 13,16,19-docosatrienoic acid + 0.0001 7-palmitoleic acid + 0.0001 8,11-eicosadienoic acid + 0.0001 9-eicosenoic acid + 0.0001 9-heptadecylenic acid + 0.0001 adrenic acid + 0.0082 arachidonate + 0.0001 behenic acid + 0.0001 cerotic acid + 0.0001 cis-cetoleic acid + 0.0001 cis-erucic acid + 0.0001 cis-gondoic acid + 0.0001 cis-vaccenic acid + 0.0041 DHA + 0.002 dihomo-gamma-linolenate + 0.0001 DPA + 0.0001 eicosanoate + 0.0001 elaidate + 0.001 EPA + 0.0001 gamma-linolenate + 0.0001 heneicosanoic acid + 0.0001 lauric acid + 0.0001 lignocerate + 0.1535 linoleate + 0.0092 linolenate + 0.0001 margaric acid + 0.0001 mead acid + 0.0338 myristic acid + 0.0001 nervonic acid + 0.0001 nonadecylic acid + 0.3837 oleate + 0.0001 omega-3-arachidonic acid + 0.3015 palmitate + 0.0522 palmitolate + 0.0001 pentadecylic acid + 0.0001 physeteric acid + 0.046 stearate + 0.0001 stearidonic acid + 0.0001 tricosanoic acid + 0.0001 tridecylic acid + 0.0001 ximenic acid  (extracellular)

4. MAR00477
   2 bile-PC pool + PC-LD pool + PE-LD pool → phospholipids extracellular pool  (extracellular)

5. MAR00685
   fatty acid-LD-TG1 pool (liver tissue) → 0.0001 (10Z)-heptadecenoic acid + 0.0001 (11Z,14Z)-eicosadienoic acid + 0.0001 (11Z,14Z,17Z)-eicosatrienoic acid + 0.0001 (13Z)-eicosenoic acid + 0.0001 (13Z)-octadecenoic acid + 0.0001 (13Z,16Z)-docosadienoic acid + 0.0001 (4Z,7Z,10Z,13Z,16Z)-DPA + 0.0001 (6Z,9Z)-octadecadienoic acid + 0.0001 (6Z,9Z,12Z,15Z,18Z)-TPA + 0.0001 (6Z,9Z,12Z,15Z,18Z,21Z)-THA + 0.0001 (7Z)-octadecenoic acid + 0.0001 (7Z)-tetradecenoic acid + 0.0001 (9E)-tetradecenoic acid + 0.0001 (9Z,12Z,15Z,18Z)-TTA + 0.0001 (9Z,12Z,15Z,18Z,21Z)-TPA + 0.0001 10,13,16,19-docosatetraenoic acid + 0.0001 10,13,16-docosatriynoic acid + 0.0001 12,15,18,21-tetracosatetraenoic acid + 0.0001 13,16,19-docosatrienoic acid + 0.0001 7-palmitoleic acid + 0.0001 8,11-eicosadienoic acid + 0.0001 9-eicosenoic acid + 0.0001 9-heptadecylenic acid + 0.0001 adrenic acid + 0.0024 arachidonate + 0.0001 behenic acid + 0.0001 cerotic acid + 0.0001 cis-cetoleic acid + 0.0001 cis-erucic acid + 0.0001 cis-gondoic acid + 0.0208 cis-vaccenic acid + 0.0005 DHA + 0.0013 dihomo-gamma-linolenate + 0.0017 DPA + 0.0001 eicosanoate + 0.0001 elaidate + 0.0013 EPA + 0.0048 gamma-linolenate + 0.0001 heneicosanoic acid + 0.0001 lauric acid + 0.0001 lignocerate + 0.0741 linoleate + 0.0037 linolenate + 0.0001 margaric acid + 0.0001 mead acid + 0.0096 myristic acid + 0.0001 nervonic acid + 0.0001 nonadecylic acid + 0.122 oleate + 0.0001 omega-3-arachidonic acid + 0.64 palmitate + 0.0286 palmitolate + 0.0001 pentadecylic acid + 0.0001 physeteric acid + 0.082 stearate + 0.0028 stearidonic acid + 0.0001 tricosanoic acid + 0.0001 tridecylic acid + 0.0001 ximenic acid  (cytosol)
   Evidence: PMID 16137923

6. MAR00688
   fatty acid-LD-PC pool (liver tissue) ⇌ 0.0005 (10Z)-heptadecenoic acid + 0.0005 (11Z,14Z)-eicosadienoic acid + 0.0005 (11Z,14Z,17Z)-eicosatrienoic acid + 0.0005 (13Z)-eicosenoic acid + 0.0005 (13Z)-octadecenoic acid + 0.0005 (13Z,16Z)-docosadienoic acid + 0.0039 (4Z,7Z,10Z,13Z,16Z)-DPA + 0.0005 (6Z,9Z)-octadecadienoic acid + 0.0005 (6Z,9Z,12Z,15Z,18Z)-TPA + 0.0005 (6Z,9Z,12Z,15Z,18Z,21Z)-THA + 0.0005 (7Z)-octadecenoic acid + 0.0005 (7Z)-tetradecenoic acid + 0.0005 (9E)-tetradecenoic acid + 0.0005 (9Z,12Z,15Z,18Z)-TTA + 0.0005 (9Z,12Z,15Z,18Z,21Z)-TPA + 0.0005 10,13,16,19-docosatetraenoic acid + 0.0005 10,13,16-docosatriynoic acid + 0.0005 12,15,18,21-tetracosatetraenoic acid + 0.0005 13,16,19-docosatrienoic acid + 0.0005 7-palmitoleic acid + 0.0005 8,11-eicosadienoic acid + 0.0005 9-eicosenoic acid + 0.0005 9-heptadecylenic acid + 0.0011 adrenic acid + 0.0709 arachidonate + 0.0005 behenic acid + 0.0005 cerotic acid + 0.0005 cis-cetoleic acid + 0.0005 cis-erucic acid + 0.0005 cis-gondoic acid + 0.0271 cis-vaccenic acid + 0.0252 DHA + 0.0228 dihomo-gamma-linolenate + 0.0056 DPA + 0.0005 eicosanoate + 0.0005 elaidate + 0.0109 EPA + 0.0036 gamma-linolenate + 0.0005 heneicosanoic acid + 0.0005 lauric acid + 0.0005 lignocerate + 0.2479 linoleate + 0.0047 linolenate + 0.0005 margaric acid + 0.0005 mead acid + 0.0054 myristic acid + 0.0005 nervonic acid + 0.0005 nonadecylic acid + 0.1143 oleate + 0.0178 omega-3-arachidonic acid + 0.2781 palmitate + 0.0105 palmitolate + 0.0005 pentadecylic acid + 0.0005 physeteric acid + 0.1271 stearate + 0.0026 stearidonic acid + 0.0005 tricosanoic acid + 0.0005 tridecylic acid + 0.0005 ximenic acid  (cytosol)
   Evidence: PMID 16137923

7. MAR00692
   fatty acid-LD-SM pool (liver tissue) ⇌ 0.002 (10Z)-heptadecenoic acid + 0.002 (11Z,14Z)-eicosadienoic acid + 0.002 (11Z,14Z,17Z)-eicosatrienoic acid + 0.002 (13Z)-eicosenoic acid + 0.002 (13Z)-octadecenoic acid + 0.002 (13Z,16Z)-docosadienoic acid + 0.002 (4Z,7Z,10Z,13Z,16Z)-DPA + 0.002 (6Z,9Z)-octadecadienoic acid + 0.002 (6Z,9Z,12Z,15Z,18Z)-TPA + 0.002 (6Z,9Z,12Z,15Z,18Z,21Z)-THA + 0.002 (7Z)-octadecenoic acid + 0.002 (7Z)-tetradecenoic acid + 0.002 (9E)-tetradecenoic acid + 0.002 (9Z,12Z,15Z,18Z)-TTA + 0.002 (9Z,12Z,15Z,18Z,21Z)-TPA + 0.002 10,13,16,19-docosatetraenoic acid + 0.002 10,13,16-docosatriynoic acid + 0.002 12,15,18,21-tetracosatetraenoic acid + 0.002 13,16,19-docosatrienoic acid + 0.002 7-palmitoleic acid + 0.002 8,11-eicosadienoic acid + 0.002 9-eicosenoic acid + 0.002 9-heptadecylenic acid + 0.002 adrenic acid + 0.0136 arachidonate + 0.002 behenic acid + 0.002 cerotic acid + 0.002 cis-cetoleic acid + 0.002 cis-erucic acid + 0.002 cis-gondoic acid + 0.0453 cis-vaccenic acid + 0.003 DHA + 0.002 dihomo-gamma-linolenate + 0.002 DPA + 0.002 eicosanoate + 0.002 elaidate + 0.0068 EPA + 0.002 gamma-linolenate + 0.002 heneicosanoic acid + 0.002 lauric acid + 0.002 lignocerate + 0.025 linoleate + 0.0075 linolenate + 0.002 margaric acid + 0.002 mead acid + 0.011 myristic acid + 0.002 nervonic acid + 0.002 nonadecylic acid + 0.061 oleate + 0.002 omega-3-arachidonic acid + 0.557 palmitate + 0.0358 palmitolate + 0.002 pentadecylic acid + 0.002 physeteric acid + 0.138 stearate + 0.002 stearidonic acid + 0.002 tricosanoic acid + 0.002 tridecylic acid + 0.002 ximenic acid  (cytosol)
   Evidence: PMID 16137923

8. Fatty acid pool formation and breakdown
   fatty acid pool ⇌ 0.0004 (10Z)-heptadecenoic acid + 0.0004 (11Z,14Z)-eicosadienoic acid + 0.0004 (11Z,14Z,17Z)-eicosatrienoic acid + 0.0004 (13Z)-eicosenoic acid + 0.0004 (13Z)-octadecenoic acid + 0.0004 (13Z,16Z)-docosadienoic acid + 0.0038 (4Z,7Z,10Z,13Z,16Z)-DPA + 0.0004 (6Z,9Z)-octadecadienoic acid + 0.0004 (6Z,9Z,12Z,15Z,18Z)-TPA + 0.0004 (6Z,9Z,12Z,15Z,18Z,21Z)-THA + 0.0004 (7Z)-octadecenoic acid + 0.0004 (7Z)-tetradecenoic acid + 0.0004 (9E)-tetradecenoic acid + 0.0004 (9Z,12Z,15Z,18Z)-TTA + 0.0004 (9Z,12Z,15Z,18Z,21Z)-TPA + 0.0004 10,13,16,19-docosatetraenoic acid + 0.0004 10,13,16-docosatriynoic acid + 0.0004 12,15,18,21-tetracosatetraenoic acid + 0.0004 13,16,19-docosatrienoic acid + 0.0004 7-palmitoleic acid + 0.0004 8,11-eicosadienoic acid + 0.0004 9-eicosenoic acid + 0.0004 9-heptadecylenic acid + 0.0014 adrenic acid + 0.1083 arachidonate + 0.0004 behenic acid + 0.0004 cerotic acid + 0.0004 cis-cetoleic acid + 0.0004 cis-erucic acid + 0.0004 cis-gondoic acid + 0.025 cis-vaccenic acid + 0.0278 DHA + 0.0215 dihomo-gamma-linolenate + 0.0059 DPA + 0.0004 eicosanoate + 0.0004 elaidate + 0.0116 EPA + 0.0029 gamma-linolenate + 0.0004 heneicosanoic acid + 0.0004 lauric acid + 0.0004 lignocerate + 0.1915 linoleate + 0.0084 linolenate + 0.0004 margaric acid + 0.0004 mead acid + 0.0133 myristic acid + 0.0004 nervonic acid + 0.0004 nonadecylic acid + 0.1545 oleate + 0.0115 omega-3-arachidonic acid + 0.222 palmitate + 0.0219 palmitolate + 0.0004 pentadecylic acid + 0.0004 physeteric acid + 0.1498 stearate + 0.0025 stearidonic acid + 0.0004 tricosanoic acid + 0.0004 tridecylic acid + 0.0004 ximenic acid  (cytosol)

9. MAR00686
   fatty acid-LD-TG2 pool (liver tissue) → 0.0001 (10Z)-heptadecenoic acid + 0.0001 (11Z,14Z)-eicosadienoic acid + 0.0001 (11Z,14Z,17Z)-eicosatrienoic acid + 0.0001 (13Z)-eicosenoic acid + 0.0001 (13Z)-octadecenoic acid + 0.0001 (13Z,16Z)-docosadienoic acid + 0.0016 (4Z,7Z,10Z,13Z,16Z)-DPA + 0.0001 (6Z,9Z)-octadecadienoic acid + 0.0001 (6Z,9Z,12Z,15Z,18Z)-TPA + 0.0001 (6Z,9Z,12Z,15Z,18Z,21Z)-THA + 0.0001 (7Z)-octadecenoic acid + 0.0001 (7Z)-tetradecenoic acid + 0.0001 (9E)-tetradecenoic acid + 0.0001 (9Z,12Z,15Z,18Z)-TTA + 0.0001 (9Z,12Z,15Z,18Z,21Z)-TPA + 0.0001 10,13,16,19-docosatetraenoic acid + 0.0001 10,13,16-docosatriynoic acid + 0.0001 12,15,18,21-tetracosatetraenoic acid + 0.0001 13,16,19-docosatrienoic acid + 0.0001 7-palmitoleic acid + 0.0001 8,11-eicosadienoic acid + 0.0001 9-eicosenoic acid + 0.0001 9-heptadecylenic acid + 0.0032 adrenic acid + 0.0521 arachidonate + 0.0001 behenic acid + 0.0001 cerotic acid + 0.0001 cis-cetoleic acid + 0.0001 cis-erucic acid + 0.0001 cis-gondoic acid + 0.0217 cis-vaccenic acid + 0.0081 DHA + 0.0023 dihomo-gamma-linolenate + 0.0018 DPA + 0.0001 eicosanoate + 0.0001 elaidate + 0.0003 EPA + 0.003 gamma-linolenate + 0.0001 heneicosanoic acid + 0.0001 lauric acid + 0.0001 lignocerate + 0.281 linoleate + 0.0119 linolenate + 0.0001 margaric acid + 0.0001 mead acid + 0.0024 myristic acid + 0.0001 nervonic acid + 0.0001 nonadecylic acid + 0.4226 oleate + 0.0001 omega-3-arachidonic acid + 0.12 palmitate + 0.0229 palmitolate + 0.0001 pentadecylic acid + 0.0001 physeteric acid + 0.0384 stearate + 0.0025 stearidonic acid + 0.0001 tricosanoic acid + 0.0001 tridecylic acid + 0.0001 ximenic acid  (cytosol)
   Evidence: PMID 16137923

10. MAR00687
   fatty acid-LD-TG3 pool (liver tissue) → 0.0001 (10Z)-heptadecenoic acid + 0.0001 (11Z,14Z)-eicosadienoic acid + 0.0001 (11Z,14Z,17Z)-eicosatrienoic acid + 0.0001 (13Z)-eicosenoic acid + 0.0001 (13Z)-octadecenoic acid + 0.0001 (13Z,16Z)-docosadienoic acid + 0.0011 (4Z,7Z,10Z,13Z,16Z)-DPA + 0.0001 (6Z,9Z)-octadecadienoic acid + 0.0001 (6Z,9Z,12Z,15Z,18Z)-TPA + 0.0001 (6Z,9Z,12Z,15Z,18Z,21Z)-THA + 0.0001 (7Z)-octadecenoic acid + 0.0001 (7Z)-tetradecenoic acid + 0.0001 (9E)-tetradecenoic acid + 0.0001 (9Z,12Z,15Z,18Z)-TTA + 0.0001 (9Z,12Z,15Z,18Z,21Z)-TPA + 0.0001 10,13,16,19-docosatetraenoic acid + 0.0001 10,13,16-docosatriynoic acid + 0.0001 12,15,18,21-tetracosatetraenoic acid + 0.0001 13,16,19-docosatrienoic acid + 0.0001 7-palmitoleic acid + 0.0001 8,11-eicosadienoic acid + 0.0001 9-eicosenoic acid + 0.0001 9-heptadecylenic acid + 0.0022 adrenic acid + 0.0264 arachidonate + 0.0001 behenic acid + 0.0001 cerotic acid + 0.0001 cis-cetoleic acid + 0.0001 cis-erucic acid + 0.0001 cis-gondoic acid + 0.0194 cis-vaccenic acid + 0.0221 DHA + 0.0141 dihomo-gamma-linolenate + 0.0038 DPA + 0.0001 eicosanoate + 0.0001 elaidate + 0.0035 EPA + 0.0081 gamma-linolenate + 0.0001 heneicosanoic acid + 0.0001 lauric acid + 0.0001 lignocerate + 0.278 linoleate + 0.0023 linolenate + 0.0001 margaric acid + 0.0001 mead acid + 0.003 myristic acid + 0.0001 nervonic acid + 0.0001 nonadecylic acid + 0.4519 oleate + 0.0001 omega-3-arachidonic acid + 0.0849 palmitate + 0.014 palmitolate + 0.0001 pentadecylic acid + 0.0001 physeteric acid + 0.0584 stearate + 0.0026 stearidonic acid + 0.0001 tricosanoic acid + 0.0001 tridecylic acid + 0.0001 ximenic acid  (cytosol)
   Evidence: PMID 16137923

11. MAR00689
   fatty acid-LD-PE pool (liver tissue) → 0.0005 (10Z)-heptadecenoic acid + 0.0005 (11Z,14Z)-eicosadienoic acid + 0.0005 (11Z,14Z,17Z)-eicosatrienoic acid + 0.0005 (13Z)-eicosenoic acid + 0.0005 (13Z)-octadecenoic acid + 0.0005 (13Z,16Z)-docosadienoic acid + 0.0052 (4Z,7Z,10Z,13Z,16Z)-DPA + 0.0005 (6Z,9Z)-octadecadienoic acid + 0.0005 (6Z,9Z,12Z,15Z,18Z)-TPA + 0.0005 (6Z,9Z,12Z,15Z,18Z,21Z)-THA + 0.0005 (7Z)-octadecenoic acid + 0.0005 (7Z)-tetradecenoic acid + 0.0005 (9E)-tetradecenoic acid + 0.0005 (9Z,12Z,15Z,18Z)-TTA + 0.0005 (9Z,12Z,15Z,18Z,21Z)-TPA + 0.0005 10,13,16,19-docosatetraenoic acid + 0.0005 10,13,16-docosatriynoic acid + 0.0005 12,15,18,21-tetracosatetraenoic acid + 0.0005 13,16,19-docosatrienoic acid + 0.0005 7-palmitoleic acid + 0.0005 8,11-eicosadienoic acid + 0.0005 9-eicosenoic acid + 0.0005 9-heptadecylenic acid + 0.0007 adrenic acid + 0.2125 arachidonate + 0.0005 behenic acid + 0.0005 cerotic acid + 0.0005 cis-cetoleic acid + 0.0005 cis-erucic acid + 0.0005 cis-gondoic acid + 0.0285 cis-vaccenic acid + 0.0459 DHA + 0.0411 dihomo-gamma-linolenate + 0.0067 DPA + 0.0005 eicosanoate + 0.0005 elaidate + 0.0221 EPA + 0.0011 gamma-linolenate + 0.0005 heneicosanoic acid + 0.0005 lauric acid + 0.0005 lignocerate + 0.1312 linoleate + 0.0166 linolenate + 0.0005 margaric acid + 0.0005 mead acid + 0.0319 myristic acid + 0.0005 nervonic acid + 0.0005 nonadecylic acid + 0.0619 oleate + 0.0163 omega-3-arachidonic acid + 0.1243 palmitate + 0.0327 palmitolate + 0.0005 pentadecylic acid + 0.0005 physeteric acid + 0.1983 stearate + 0.0025 stearidonic acid + 0.0005 tricosanoic acid + 0.0005 tridecylic acid + 0.0005 ximenic acid  (cytosol)
   Evidence: PMID 16137923

12. MAR00690
   fatty acid-LD-PS pool (liver tissue) → 0.0005 (10Z)-heptadecenoic acid + 0.0005 (11Z,14Z)-eicosadienoic acid + 0.0005 (11Z,14Z,17Z)-eicosatrienoic acid + 0.0005 (13Z)-eicosenoic acid + 0.0005 (13Z)-octadecenoic acid + 0.0005 (13Z,16Z)-docosadienoic acid + 0.0055 (4Z,7Z,10Z,13Z,16Z)-DPA + 0.0005 (6Z,9Z)-octadecadienoic acid + 0.0005 (6Z,9Z,12Z,15Z,18Z)-TPA + 0.0005 (6Z,9Z,12Z,15Z,18Z,21Z)-THA + 0.0005 (7Z)-octadecenoic acid + 0.0005 (7Z)-tetradecenoic acid + 0.0005 (9E)-tetradecenoic acid + 0.0005 (9Z,12Z,15Z,18Z)-TTA + 0.0005 (9Z,12Z,15Z,18Z,21Z)-TPA + 0.0005 10,13,16,19-docosatetraenoic acid + 0.0005 10,13,16-docosatriynoic acid + 0.0005 12,15,18,21-tetracosatetraenoic acid + 0.0005 13,16,19-docosatrienoic acid + 0.0005 7-palmitoleic acid + 0.0005 8,11-eicosadienoic acid + 0.0005 9-eicosenoic acid + 0.0005 9-heptadecylenic acid + 0.0043 adrenic acid + 0.2005 arachidonate + 0.0005 behenic acid + 0.0005 cerotic acid + 0.0005 cis-cetoleic acid + 0.0005 cis-erucic acid + 0.0005 cis-gondoic acid + 0.0131 cis-vaccenic acid + 0.0931 DHA + 0.0089 dihomo-gamma-linolenate + 0.0329 DPA + 0.0005 eicosanoate + 0.0005 elaidate + 0.0286 EPA + 0.0011 gamma-linolenate + 0.0005 heneicosanoic acid + 0.0005 lauric acid + 0.0005 lignocerate + 0.0177 linoleate + 0.0035 linolenate + 0.0005 margaric acid + 0.0005 mead acid + 0.0055 myristic acid + 0.0005 nervonic acid + 0.0005 nonadecylic acid + 0.0323 oleate + 0.0174 omega-3-arachidonic acid + 0.0337 palmitate + 0.0058 palmitolate + 0.0005 pentadecylic acid + 0.0005 physeteric acid + 0.4731 stearate + 0.0025 stearidonic acid + 0.0005 tricosanoic acid + 0.0005 tridecylic acid + 0.0005 ximenic acid  (cytosol)
   Evidence: PMID 16137923

13. MAR00691
   fatty acid-LD-PI pool (liver tissue) → 0.0005 (10Z)-heptadecenoic acid + 0.0005 (11Z,14Z)-eicosadienoic acid + 0.0005 (11Z,14Z,17Z)-eicosatrienoic acid + 0.0005 (13Z)-eicosenoic acid + 0.0005 (13Z)-octadecenoic acid + 0.0005 (13Z,16Z)-docosadienoic acid + 0.0124 (4Z,7Z,10Z,13Z,16Z)-DPA + 0.0005 (6Z,9Z)-octadecadienoic acid + 0.0005 (6Z,9Z,12Z,15Z,18Z)-TPA + 0.0005 (6Z,9Z,12Z,15Z,18Z,21Z)-THA + 0.0005 (7Z)-octadecenoic acid + 0.0005 (7Z)-tetradecenoic acid + 0.0005 (9E)-tetradecenoic acid + 0.0005 (9Z,12Z,15Z,18Z)-TTA + 0.0005 (9Z,12Z,15Z,18Z,21Z)-TPA + 0.0005 10,13,16,19-docosatetraenoic acid + 0.0005 10,13,16-docosatriynoic acid + 0.0005 12,15,18,21-tetracosatetraenoic acid + 0.0005 13,16,19-docosatrienoic acid + 0.0005 7-palmitoleic acid + 0.0005 8,11-eicosadienoic acid + 0.0005 9-eicosenoic acid + 0.0005 9-heptadecylenic acid + 0.0031 adrenic acid + 0.2118 arachidonate + 0.0005 behenic acid + 0.0005 cerotic acid + 0.0005 cis-cetoleic acid + 0.0005 cis-erucic acid + 0.0005 cis-gondoic acid + 0.0266 cis-vaccenic acid + 0.0269 DHA + 0.0228 dihomo-gamma-linolenate + 0.0101 DPA + 0.0005 eicosanoate + 0.0005 elaidate + 0.0043 EPA + 0.0012 gamma-linolenate + 0.0005 heneicosanoic acid + 0.0005 lauric acid + 0.0005 lignocerate + 0.0678 linoleate + 0.0019 linolenate + 0.0005 margaric acid + 0.0005 mead acid + 0.0056 myristic acid + 0.0005 nervonic acid + 0.0005 nonadecylic acid + 0.136 oleate + 0.0179 omega-3-arachidonic acid + 0.0678 palmitate + 0.0053 palmitolate + 0.0005 pentadecylic acid + 0.0005 physeteric acid + 0.3553 stearate + 0.0027 stearidonic acid + 0.0005 tricosanoic acid + 0.0005 tridecylic acid + 0.0005 ximenic acid  (cytosol)
   Evidence: PMID 16137923

14. MAR01185
   4(R)-hydroxy-dodec-(6Z)-enoate + CoA → (2E)-dodecenoyl-CoA + H+ + O2  (mitochondria)

15. MAR01227
   4(S)-hydroxy-dodec-(6Z)-enoate + CoA → (2E)-dodecenoyl-CoA + H+ + O2  (mitochondria)

16. MAR05233
   HDL remnant → 2 apoA1 + 30 H+ + 90 PC-LD pool + 25 PE-LD pool + 30 PS-LD pool + 75 SM pool  (lysosome)

17. MAR05234
   2 apoA1 + 20 cholesterol + 160 cholesterol-ester pool + 30 H+ + 90 PC-LD pool + 25 PE-LD pool + 30 PS-LD pool + 75 SM pool → HDL  (endoplasmic reticulum)

18. MAR05238
   LDL remnant → 25 2-lysolecithin pool + apoB100 + 110 CDP-diacylglycerol-LD-PI pool + 220 H+ + 425 PC-LD pool + 30 PE-LD pool + 160 SM pool  (lysosome)

19. MAR05239
   25 2-lysolecithin pool + apoB100 + 110 CDP-diacylglycerol-LD-PI pool + 680 cholesterol + 1515 cholesterol-ester pool + 220 H+ + 425 PC-LD pool + 30 PE-LD pool + 160 SM pool → LDL  (endoplasmic reticulum)

20. MAR05243
   VLDL remnant → 165 2-lysolecithin pool + apoB100 + 7 apoE + 500 cholesterol + 1645 cholesterol-ester pool + H+ + 2165 PC-LD pool + 185 PE-LD pool + PI pool + 755 SM pool  (lysosome)

21. cholesterol-ester pool formation and breakdown
   cholesterol-ester pool ⇌ 0.0004 cholesterol-ester-10,13,16,19-docosa + 0.0004 cholesterol-ester-10,13,16-docosa + 0.0004 cholesterol-ester-10-hepta + 0.0004 cholesterol-ester-11,14,17-eico + 0.0004 cholesterol-ester-11,14-eicosa + 0.0004 cholesterol-ester-11-docose + 0.0004 cholesterol-ester-11-eico + 0.0004 cholesterol-ester-12,15,18,21-tetracosa + 0.0004 cholesterol-ester-13,16,19-doco + 0.0004 cholesterol-ester-13,16-docosa + 0.0004 cholesterol-ester-13-docose + 0.0004 cholesterol-ester-13-eicose + 0.0004 cholesterol-ester-13-octade + 0.0004 cholesterol-ester-15-tetra + 0.0278 cholesterol-ester-4,7,10,13,16,19-doco + 0.0038 cholesterol-ester-4,7,10,13,16-docosa + 0.0116 cholesterol-ester-5,8,11,14,17-eico + 0.0004 cholesterol-ester-5,8,11-eico + 0.0004 cholesterol-ester-5-tetra + 0.0004 cholesterol-ester-6,9,12,15,18,21-tetra + 0.0004 cholesterol-ester-6,9,12,15,18-tetraco + 0.0025 cholesterol-ester-6,9,12,15-octa + 0.0004 cholesterol-ester-6,9-octa + 0.0059 cholesterol-ester-7,10,13,16,19-docosa + 0.0014 cholesterol-ester-7,10,13,16-docosa + 0.0004 cholesterol-ester-7-hexa + 0.0004 cholesterol-ester-7-octade + 0.0004 cholesterol-ester-7-tetrade + 0.0115 cholesterol-ester-8,11,14,17-eico + 0.0004 cholesterol-ester-8,11-eico + 0.0004 cholesterol-ester-9,12,15,18,21-tetra + 0.0004 cholesterol-ester-9,12,15,18-tetraco + 0.0004 cholesterol-ester-9-eicose + 0.0004 cholesterol-ester-9-heptade + 0.0004 cholesterol-ester-9-octa + 0.0004 cholesterol-ester-9-tetrade + 0.1083 cholesterol-ester-arach + 0.025 cholesterol-ester-cis-vac + 0.0215 cholesterol-ester-dihomo-gamma + 0.0004 cholesterol-ester-docosa + 0.0004 cholesterol-ester-eico + 0.0029 cholesterol-ester-gamma-lin + 0.0004 cholesterol-ester-heneico + 0.0004 cholesterol-ester-hepta + 0.0004 cholesterol-ester-hexacosa + 0.0004 cholesterol-ester-hexecose + 0.0004 cholesterol-ester-laur + 0.1915 cholesterol-ester-lin + 0.0084 cholesterol-ester-linolen + 0.0133 cholesterol-ester-myrist + 0.0004 cholesterol-ester-nanode + 0.1545 cholesterol-ester-ol + 0.222 cholesterol-ester-palm + 0.0219 cholesterol-ester-palmn + 0.0004 cholesterol-ester-penta + 0.1498 cholesterol-ester-stea + 0.0004 cholesterol-ester-tetraco + 0.0004 cholesterol-ester-trico + 0.0004 cholesterol-ester-tridec  (lysosome)

22. MAR05244
   165 2-lysolecithin pool + apoB100 + 7 apoE + 500 cholesterol + 1645 cholesterol-ester pool + H+ + 2165 PC-LD pool + 185 PE-LD pool + PI pool + 755 SM pool + 10385 TAG-VLDL pool → VLDL  (endoplasmic reticulum)

23. MAR05247
   chylomicron remnant → 2-lysolecithin pool + apoB48 + apoE + 2 cholesterol + 3 cholesterol-ester pool + 2 H+ + PC-LD pool + PE-LD pool + PI pool + PS-LD pool + SM pool + 90 TAG-chylomicron pool  (lysosome)

24. MAR05257
   fatty acid-LD-PC pool (liver tissue) → 0.0005 (10Z)-heptadecenoic acid + 0.0005 (11Z,14Z)-eicosadienoic acid + 0.0005 (11Z,14Z,17Z)-eicosatrienoic acid + 0.0005 (13Z)-eicosenoic acid + 0.0005 (13Z)-octadecenoic acid + 0.0005 (13Z,16Z)-docosadienoic acid + 0.0039 (4Z,7Z,10Z,13Z,16Z)-DPA + 0.0005 (6Z,9Z)-octadecadienoic acid + 0.0005 (6Z,9Z,12Z,15Z,18Z)-TPA + 0.0005 (6Z,9Z,12Z,15Z,18Z,21Z)-THA + 0.0005 (7Z)-octadecenoic acid + 0.0005 (7Z)-tetradecenoic acid + 0.0005 (9E)-tetradecenoic acid + 0.0005 (9Z,12Z,15Z,18Z)-TTA + 0.0005 (9Z,12Z,15Z,18Z,21Z)-TPA + 0.0005 10,13,16,19-docosatetraenoic acid + 0.0005 10,13,16-docosatriynoic acid + 0.0005 12,15,18,21-tetracosatetraenoic acid + 0.0005 13,16,19-docosatrienoic acid + 0.0005 7-palmitoleic acid + 0.0005 8,11-eicosadienoic acid + 0.0005 9-eicosenoic acid + 0.0005 9-heptadecylenic acid + 0.0011 adrenic acid + 0.0709 arachidonate + 0.0005 behenic acid + 0.0005 cerotic acid + 0.0005 cis-cetoleic acid + 0.0005 cis-erucic acid + 0.0005 cis-gondoic acid + 0.0271 cis-vaccenic acid + 0.0252 DHA + 0.0228 dihomo-gamma-linolenate + 0.0056 DPA + 0.0005 eicosanoate + 0.0005 elaidate + 0.0109 EPA + 0.0036 gamma-linolenate + 0.0005 heneicosanoic acid + 0.0005 lauric acid + 0.0005 lignocerate + 0.2479 linoleate + 0.0047 linolenate + 0.0005 margaric acid + 0.0005 mead acid + 0.0054 myristic acid + 0.0005 nervonic acid + 0.0005 nonadecylic acid + 0.1143 oleate + 0.0178 omega-3-arachidonic acid + 0.2781 palmitate + 0.0105 palmitolate + 0.0005 pentadecylic acid + 0.0005 physeteric acid + 0.1271 stearate + 0.0026 stearidonic acid + 0.0005 tricosanoic acid + 0.0005 tridecylic acid + 0.0005 ximenic acid  (endoplasmic reticulum)
   Evidence: PMID 16137923

25. Fatty acid pool formation and breakdown
   fatty acid pool ⇌ 0.0004 (10Z)-heptadecenoic acid + 0.0004 (11Z,14Z)-eicosadienoic acid + 0.0004 (11Z,14Z,17Z)-eicosatrienoic acid + 0.0004 (13Z)-eicosenoic acid + 0.0004 (13Z)-octadecenoic acid + 0.0004 (13Z,16Z)-docosadienoic acid + 0.0038 (4Z,7Z,10Z,13Z,16Z)-DPA + 0.0004 (6Z,9Z)-octadecadienoic acid + 0.0004 (6Z,9Z,12Z,15Z,18Z)-TPA + 0.0004 (6Z,9Z,12Z,15Z,18Z,21Z)-THA + 0.0004 (7Z)-octadecenoic acid + 0.0004 (7Z)-tetradecenoic acid + 0.0004 (9E)-tetradecenoic acid + 0.0004 (9Z,12Z,15Z,18Z)-TTA + 0.0004 (9Z,12Z,15Z,18Z,21Z)-TPA + 0.0004 10,13,16,19-docosatetraenoic acid + 0.0004 10,13,16-docosatriynoic acid + 0.0004 12,15,18,21-tetracosatetraenoic acid + 0.0004 13,16,19-docosatrienoic acid + 0.0004 7-palmitoleic acid + 0.0004 8,11-eicosadienoic acid + 0.0004 9-eicosenoic acid + 0.0004 9-heptadecylenic acid + 0.0014 adrenic acid + 0.1083 arachidonate + 0.0004 behenic acid + 0.0004 cerotic acid + 0.0004 cis-cetoleic acid + 0.0004 cis-erucic acid + 0.0004 cis-gondoic acid + 0.025 cis-vaccenic acid + 0.0278 DHA + 0.0215 dihomo-gamma-linolenate + 0.0059 DPA + 0.0004 eicosanoate + 0.0004 elaidate + 0.0116 EPA + 0.0029 gamma-linolenate + 0.0004 heneicosanoic acid + 0.0004 lauric acid + 0.0004 lignocerate + 0.1915 linoleate + 0.0084 linolenate + 0.0004 margaric acid + 0.0004 mead acid + 0.0133 myristic acid + 0.0004 nervonic acid + 0.0004 nonadecylic acid + 0.1545 oleate + 0.0115 omega-3-arachidonic acid + 0.222 palmitate + 0.0219 palmitolate + 0.0004 pentadecylic acid + 0.0004 physeteric acid + 0.1498 stearate + 0.0025 stearidonic acid + 0.0004 tricosanoic acid + 0.0004 tridecylic acid + 0.0004 ximenic acid  (endoplasmic reticulum)

26. MAR09022
   TAG-extraction → 0.5 TAG-chylomicron pool + 0.5 TAG-VLDL pool  (extracellular)

27. MAR00031
   0.19 1,2-diacylglycerol-LD-TAG pool + 0.0014 1-acyl-PE pool + 0.0024 1-radyl-2-acyl-sn-glycero-3-phosphocholine + 0.0006 2-lysolecithin pool + 0.005 cholesterol + 0.34 cholesterol-ester pool + 0.0008 O-1-alk-1-enyl-2-acyl-sn-glycero-3-phosphoethanolamine + 0.0092 PC-LD pool + 0.0034 PE-LD pool + 0.0016 PI pool + 0.0002 PS-LD pool + 0.0004 SM pool + 0.44 TAG-LD pool + 0.005 fatty acid pool → lipid droplet  (cytosol)
   Genes: V3C99_005029

28. 1-acylglycerol-3-phosphate pool formation and breakdown
   1-acylglycerol-3P pool ⇌ 0.0004 1-acylglycerol-3P-10,13,16,19-doco + 0.0004 1-acylglycerol-3P-10,13,16-docosa + 0.0004 1-acylglycerol-3P-10-heptade + 0.0004 1-acylglycerol-3P-11,14,17-eico + 0.0004 1-acylglycerol-3P-11,14-eicosa + 0.0004 1-acylglycerol-3P-11-docose + 0.0004 1-acylglycerol-3P-11-eico + 0.0004 1-acylglycerol-3P-12,15,18,21-tetra + 0.0004 1-acylglycerol-3P-13,16,19-doco + 0.0004 1-acylglycerol-3P-13,16-docosa + 0.0004 1-acylglycerol-3P-13-docose + 0.0004 1-acylglycerol-3P-13-eicose + 0.0004 1-acylglycerol-3P-13-octade + 0.0004 1-acylglycerol-3P-15-tetra + 0.0278 1-acylglycerol-3P-4,7,10,13,16,19-doco + 0.0038 1-acylglycerol-3P-4,7,10,13,16-docosa + 0.0116 1-acylglycerol-3P-5,8,11,14,17-eico + 0.0004 1-acylglycerol-3P-5,8,11-eico + 0.0004 1-acylglycerol-3P-5-tetrade + 0.0004 1-acylglycerol-3P-6,9,12,15,18,21-tetra + 0.0004 1-acylglycerol-3P-6,9,12,15,18-tetraco + 0.0025 1-acylglycerol-3P-6,9,12,15-octa + 0.0004 1-acylglycerol-3P-6,9-octa + 0.0059 1-acylglycerol-3P-7,10,13,16,19-docosa + 0.0014 1-acylglycerol-3P-7,10,13,16-docosa + 0.0004 1-acylglycerol-3P-7-hexade + 0.0004 1-acylglycerol-3P-7-octade + 0.0004 1-acylglycerol-3P-7-tetrade + 0.0115 1-acylglycerol-3P-8,11,14,17-eico + 0.0004 1-acylglycerol-3P-8,11-eico + 0.0004 1-acylglycerol-3P-9,12,15,18,21-tetra + 0.0004 1-acylglycerol-3P-9,12,15,18-tetraco + 0.0004 1-acylglycerol-3P-9-eicose + 0.0004 1-acylglycerol-3P-9-heptade + 0.0004 1-acylglycerol-3P-9-octade + 0.0004 1-acylglycerol-3P-9-tetrade + 0.1083 1-acylglycerol-3P-arach + 0.025 1-acylglycerol-3P-cis-vac + 0.0215 1-acylglycerol-3P-dihomo-gamma + 0.0004 1-acylglycerol-3P-docosa + 0.0004 1-acylglycerol-3P-eico + 0.0029 1-acylglycerol-3P-gamma-lin + 0.0004 1-acylglycerol-3P-heneico + 0.0004 1-acylglycerol-3P-heptade + 0.0004 1-acylglycerol-3P-hexacosa + 0.0004 1-acylglycerol-3P-hexecose + 0.0004 1-acylglycerol-3P-laur + 0.1915 1-acylglycerol-3P-lin + 0.0084 1-acylglycerol-3P-linolen + 0.0133 1-acylglycerol-3P-myrist + 0.0004 1-acylglycerol-3P-nanode + 0.1545 1-acylglycerol-3P-ol + 0.222 1-acylglycerol-3P-palm + 0.0219 1-acylglycerol-3P-palmn + 0.0004 1-acylglycerol-3P-pentade + 0.1498 1-acylglycerol-3P-stea + 0.0004 1-acylglycerol-3P-tetraco + 0.0004 1-acylglycerol-3P-trico + 0.0004 1-acylglycerol-3P-tridec  (cytosol)

29. MAR00555
   0.0001 1-acylglycerol-3P-10,13,16,19-doco + 0.0001 1-acylglycerol-3P-10,13,16-docosa + 0.0001 1-acylglycerol-3P-10-heptade + 0.0001 1-acylglycerol-3P-11,14,17-eico + 0.0001 1-acylglycerol-3P-11,14-eicosa + 0.0001 1-acylglycerol-3P-11-docose + 0.0001 1-acylglycerol-3P-11-eico + 0.0001 1-acylglycerol-3P-12,15,18,21-tetra + 0.0001 1-acylglycerol-3P-13,16,19-doco + 0.0001 1-acylglycerol-3P-13,16-docosa + 0.0001 1-acylglycerol-3P-13-docose + 0.0001 1-acylglycerol-3P-13-eicose + 0.0001 1-acylglycerol-3P-13-octade + 0.0001 1-acylglycerol-3P-15-tetra + 0.0005 1-acylglycerol-3P-4,7,10,13,16,19-doco + 0.0001 1-acylglycerol-3P-4,7,10,13,16-docosa + 0.0013 1-acylglycerol-3P-5,8,11,14,17-eico + 0.0001 1-acylglycerol-3P-5,8,11-eico + 0.0001 1-acylglycerol-3P-5-tetrade + 0.0001 1-acylglycerol-3P-6,9,12,15,18,21-tetra + 0.0001 1-acylglycerol-3P-6,9,12,15,18-tetraco + 0.0028 1-acylglycerol-3P-6,9,12,15-octa + 0.0001 1-acylglycerol-3P-6,9-octa + 0.0017 1-acylglycerol-3P-7,10,13,16,19-docosa + 0.0001 1-acylglycerol-3P-7,10,13,16-docosa + 0.0286 1-acylglycerol-3P-7-hexade + 0.0001 1-acylglycerol-3P-7-octade + 0.0001 1-acylglycerol-3P-7-tetrade + 0.0001 1-acylglycerol-3P-8,11,14,17-eico + 0.0001 1-acylglycerol-3P-8,11-eico + 0.0001 1-acylglycerol-3P-9,12,15,18,21-tetra + 0.0001 1-acylglycerol-3P-9,12,15,18-tetraco + 0.0001 1-acylglycerol-3P-9-eicose + 0.0001 1-acylglycerol-3P-9-heptade + 0.0001 1-acylglycerol-3P-9-octade + 0.0001 1-acylglycerol-3P-9-tetrade + 0.0024 1-acylglycerol-3P-arach + 0.0208 1-acylglycerol-3P-cis-vac + 0.0013 1-acylglycerol-3P-dihomo-gamma + 0.0001 1-acylglycerol-3P-docosa + 0.0001 1-acylglycerol-3P-eico + 0.0048 1-acylglycerol-3P-gamma-lin + 0.0001 1-acylglycerol-3P-heneico + 0.0001 1-acylglycerol-3P-heptade + 0.0001 1-acylglycerol-3P-hexacosa + 0.0001 1-acylglycerol-3P-hexecose + 0.0001 1-acylglycerol-3P-laur + 0.0741 1-acylglycerol-3P-lin + 0.0037 1-acylglycerol-3P-linolen + 0.0096 1-acylglycerol-3P-myrist + 0.0001 1-acylglycerol-3P-nanode + 0.122 1-acylglycerol-3P-ol + 0.64 1-acylglycerol-3P-palm + 0.0001 1-acylglycerol-3P-palmn + 0.0001 1-acylglycerol-3P-pentade + 0.082 1-acylglycerol-3P-stea + 0.0001 1-acylglycerol-3P-tetraco + 0.0001 1-acylglycerol-3P-trico + 0.0001 1-acylglycerol-3P-tridec → 1-acylglycerol-3P-LD-TG1 pool (liver tissue)  (cytosol)
   Evidence: PMID 16137923

30. MAR00556
   0.0005 1-acylglycerol-3P-10,13,16,19-doco + 0.0005 1-acylglycerol-3P-10,13,16-docosa + 0.0005 1-acylglycerol-3P-10-heptade + 0.0005 1-acylglycerol-3P-11,14,17-eico + 0.0005 1-acylglycerol-3P-11,14-eicosa + 0.0005 1-acylglycerol-3P-11-docose + 0.0005 1-acylglycerol-3P-11-eico + 0.0005 1-acylglycerol-3P-12,15,18,21-tetra + 0.0005 1-acylglycerol-3P-13,16,19-doco + 0.0005 1-acylglycerol-3P-13,16-docosa + 0.0005 1-acylglycerol-3P-13-docose + 0.0005 1-acylglycerol-3P-13-eicose + 0.0005 1-acylglycerol-3P-13-octade + 0.0005 1-acylglycerol-3P-15-tetra + 0.0252 1-acylglycerol-3P-4,7,10,13,16,19-doco + 0.0039 1-acylglycerol-3P-4,7,10,13,16-docosa + 0.0109 1-acylglycerol-3P-5,8,11,14,17-eico + 0.0005 1-acylglycerol-3P-5,8,11-eico + 0.0005 1-acylglycerol-3P-5-tetrade + 0.0005 1-acylglycerol-3P-6,9,12,15,18,21-tetra + 0.0005 1-acylglycerol-3P-6,9,12,15,18-tetraco + 0.0026 1-acylglycerol-3P-6,9,12,15-octa + 0.0005 1-acylglycerol-3P-6,9-octa + 0.0056 1-acylglycerol-3P-7,10,13,16,19-docosa + 0.0011 1-acylglycerol-3P-7,10,13,16-docosa + 0.0105 1-acylglycerol-3P-7-hexade + 0.0005 1-acylglycerol-3P-7-octade + 0.0005 1-acylglycerol-3P-7-tetrade + 0.0178 1-acylglycerol-3P-8,11,14,17-eico + 0.0005 1-acylglycerol-3P-8,11-eico + 0.0005 1-acylglycerol-3P-9,12,15,18,21-tetra + 0.0005 1-acylglycerol-3P-9,12,15,18-tetraco + 0.0005 1-acylglycerol-3P-9-eicose + 0.0005 1-acylglycerol-3P-9-heptade + 0.0005 1-acylglycerol-3P-9-octade + 0.0005 1-acylglycerol-3P-9-tetrade + 0.0709 1-acylglycerol-3P-arach + 0.0271 1-acylglycerol-3P-cis-vac + 0.0228 1-acylglycerol-3P-dihomo-gamma + 0.0005 1-acylglycerol-3P-docosa + 0.0005 1-acylglycerol-3P-eico + 0.0036 1-acylglycerol-3P-gamma-lin + 0.0005 1-acylglycerol-3P-heneico + 0.0005 1-acylglycerol-3P-heptade + 0.0005 1-acylglycerol-3P-hexacosa + 0.0005 1-acylglycerol-3P-hexecose + 0.0005 1-acylglycerol-3P-laur + 0.2479 1-acylglycerol-3P-lin + 0.0047 1-acylglycerol-3P-linolen + 0.0054 1-acylglycerol-3P-myrist + 0.0005 1-acylglycerol-3P-nanode + 0.1143 1-acylglycerol-3P-ol + 0.2781 1-acylglycerol-3P-palm + 0.0005 1-acylglycerol-3P-palmn + 0.0005 1-acylglycerol-3P-pentade + 0.1271 1-acylglycerol-3P-stea + 0.0005 1-acylglycerol-3P-tetraco + 0.0005 1-acylglycerol-3P-trico + 0.0005 1-acylglycerol-3P-tridec → 1-acylglycerol-3P-LD-PC pool (liver tissue)  (cytosol)
   Evidence: PMID 16137924

31. MAR00557
   0.0005 1-acylglycerol-3P-10,13,16,19-doco + 0.0005 1-acylglycerol-3P-10,13,16-docosa + 0.0005 1-acylglycerol-3P-10-heptade + 0.0005 1-acylglycerol-3P-11,14,17-eico + 0.0005 1-acylglycerol-3P-11,14-eicosa + 0.0005 1-acylglycerol-3P-11-docose + 0.0005 1-acylglycerol-3P-11-eico + 0.0005 1-acylglycerol-3P-12,15,18,21-tetra + 0.0005 1-acylglycerol-3P-13,16,19-doco + 0.0005 1-acylglycerol-3P-13,16-docosa + 0.0005 1-acylglycerol-3P-13-docose + 0.0005 1-acylglycerol-3P-13-eicose + 0.0005 1-acylglycerol-3P-13-octade + 0.0005 1-acylglycerol-3P-15-tetra + 0.0459 1-acylglycerol-3P-4,7,10,13,16,19-doco + 0.0052 1-acylglycerol-3P-4,7,10,13,16-docosa + 0.0221 1-acylglycerol-3P-5,8,11,14,17-eico + 0.0005 1-acylglycerol-3P-5,8,11-eico + 0.0005 1-acylglycerol-3P-5-tetrade + 0.0005 1-acylglycerol-3P-6,9,12,15,18,21-tetra + 0.0005 1-acylglycerol-3P-6,9,12,15,18-tetraco + 0.0025 1-acylglycerol-3P-6,9,12,15-octa + 0.0005 1-acylglycerol-3P-6,9-octa + 0.0067 1-acylglycerol-3P-7,10,13,16,19-docosa + 0.0007 1-acylglycerol-3P-7,10,13,16-docosa + 0.0327 1-acylglycerol-3P-7-hexade + 0.0005 1-acylglycerol-3P-7-octade + 0.0005 1-acylglycerol-3P-7-tetrade + 0.0163 1-acylglycerol-3P-8,11,14,17-eico + 0.0005 1-acylglycerol-3P-8,11-eico + 0.0005 1-acylglycerol-3P-9,12,15,18,21-tetra + 0.0005 1-acylglycerol-3P-9,12,15,18-tetraco + 0.0005 1-acylglycerol-3P-9-eicose + 0.0005 1-acylglycerol-3P-9-heptade + 0.0005 1-acylglycerol-3P-9-octade + 0.0005 1-acylglycerol-3P-9-tetrade + 0.2125 1-acylglycerol-3P-arach + 0.0285 1-acylglycerol-3P-cis-vac + 0.0411 1-acylglycerol-3P-dihomo-gamma + 0.0005 1-acylglycerol-3P-docosa + 0.0005 1-acylglycerol-3P-eico + 0.0011 1-acylglycerol-3P-gamma-lin + 0.0005 1-acylglycerol-3P-heneico + 0.0005 1-acylglycerol-3P-heptade + 0.0005 1-acylglycerol-3P-hexacosa + 0.0005 1-acylglycerol-3P-hexecose + 0.0005 1-acylglycerol-3P-laur + 0.1312 1-acylglycerol-3P-lin + 0.0166 1-acylglycerol-3P-linolen + 0.0319 1-acylglycerol-3P-myrist + 0.0005 1-acylglycerol-3P-nanode + 0.0619 1-acylglycerol-3P-ol + 0.1243 1-acylglycerol-3P-palm + 0.0005 1-acylglycerol-3P-palmn + 0.0005 1-acylglycerol-3P-pentade + 0.1983 1-acylglycerol-3P-stea + 0.0005 1-acylglycerol-3P-tetraco + 0.0005 1-acylglycerol-3P-trico + 0.0005 1-acylglycerol-3P-tridec → 1-acylglycerol-3P-LD-PE pool (liver tissue)  (cytosol)
   Evidence: PMID 16137925